Organism: Homo sapiens

Components:
1. RAB41 (Ras-related protein Rab-41, UniProt Q5JT25)
2. RAB6C (Ras-related protein Rab-6C, UniProt Q9H0N0)

hu.MAP: huMAP3_13225.1
Evidence: machine learning method evidence used in automatic assertion (ECO:0008004)

Complex: Predicted complex RAB41-RAB6C
Complex Portal accession: CPX-15232